# Phenylalanine metabolism - Vulgatibacter incomptus
KEGG pathway vin00360
Organism: Vulgatibacter incomptus (Prokaryotes > Bacteria > Myxococcota > Vulgatibacter)
Derived from the reference map by orthology, which does not show that the pathway is active here.
Class: Metabolism > Amino acid metabolism

Reactions:
  2-(1,2-Epoxy-1,2-dihydrophenyl)acetyl-CoA <=> 2-Oxepin-2(3H)-ylideneacetyl-CoA (R09837, EC 5.3.3.18). Catalysed by 2-(1,2-epoxy-1,2-dihydrophenyl)acetyl-CoA isomerase: AKJ08_3163.
  3-Oxo-5,6-dehydrosuberyl-CoA => 5-Carboxy-2-pentenoyl-CoA. 3-Oxo-5,6-dehydrosuberyl-CoA + CoA <=> 5-Carboxy-2-pentenoyl-CoA + Acetyl-CoA (R09839, EC 2.3.1.223). Catalysed by 2-(1,2-epoxy-1,2-dihydrophenyl)acetyl-CoA isomerase: AKJ08_3163.
  (3S)-3-Hydroxyadipyl-CoA => 3-Oxoadipyl-CoA. (3S)-3-Hydroxyadipyl-CoA + NAD+ <=> 3-Oxoadipyl-CoA + NADH + H+ (R06941, EC 1.1.1.157). Catalysed by 3-hydroxybutyryl-CoA dehydrogenase: AKJ08_0466, AKJ08_1231.
  Phenylpyruvate <=> L-Phenylalanine. L-Phenylalanine + 2-Oxoglutarate <=> Phenylpyruvate + L-Glutamate (R00694, EC 2.6.1.1, 2.6.1.9). Catalysed by aspartate aminotransferase: AKJ08_0876; histidinol-phosphate aminotransferase: AKJ08_1924.
  Phenylpyruvate => 2-Hydroxyphenylacetate. Phenylpyruvate + Oxygen <=> 2-Hydroxyphenylacetate + CO2 (R01372, EC 1.13.11.27). Catalysed by 4-hydroxyphenylpyruvate dioxygenase: AKJ08_3448.
